Lipopolysaccharide biosynthesis in Apibacter mensalis

Class: Bacterial outer membrane biogenesis. Proteins placed by automatic annotation (unreviewed entries).

Member: 3-deoxy-8-phosphooctulonate synthase (EC 2.5.1.55). Genes: Ga0061079_11082 (A0A0X3ASF0)
  D-arabinose 5-phosphate + phosphoenolpyruvate + H2O = 3-deoxy-alpha-D-manno-2-octulosonate-8-phosphate + phosphate [RHEA:14053]
